Triacylglycerol biosynthesis in Aspergillus taichungensis

Class: Glycerolipid metabolism. Proteins placed by automatic annotation (unreviewed entries).

Member: diacylglycerol O-acyltransferase (EC 2.3.1.20). Genes: BDW42DRAFT_175137 (A0A2J5HMA8)
  an acyl-CoA + a 1,2-diacyl-sn-glycerol = a triacyl-sn-glycerol + CoA [RHEA:10868]
